A KEGG organism pathway
Organism: Christiangramia flava (Prokaryotes > Bacteria > Bacteroidota > Christiangramia)
Derived from the reference map by orthology, which does not show that the pathway is active here.

Reactions:
- L-Tyrosine => L-Tyrosyl-tRNA(Tyr). ATP + L-Tyrosine + tRNA(Tyr) <=> AMP + Diphosphate + L-Tyrosyl-tRNA(Tyr) (R02918, EC 6.1.1.1). Catalysed by tyrosyl-tRNA synthetase: GRFL_1884.
- L-Alanine => L-Alanyl-tRNA. ATP + L-Alanine + tRNA(Ala) <=> AMP + Diphosphate + L-Alanyl-tRNA (R03038, EC 6.1.1.7). Catalysed by alanyl-tRNA synthetase: GRFL_2018.
- L-Arginine => L-Arginyl-tRNA(Arg). ATP + L-Arginine + tRNA(Arg) <=> AMP + Diphosphate + L-Arginyl-tRNA(Arg) (R03646, EC 6.1.1.19). Catalysed by arginyl-tRNA synthetase: GRFL_0758.
- L-Asparagine => L-Asparaginyl-tRNA(Asn). ATP + L-Asparagine + tRNA(Asn) <=> AMP + Diphosphate + L-Asparaginyl-tRNA(Asn) (R03648, EC 6.1.1.22). Catalysed by asparaginyl-tRNA synthetase: GRFL_1866.
- L-Cysteine => L-Cysteinyl-tRNA(Cys). ATP + L-Cysteine + tRNA(Cys) <=> AMP + Diphosphate + L-Cysteinyl-tRNA(Cys) (R03650, EC 6.1.1.16). Catalysed by cysteinyl-tRNA synthetase: GRFL_0709.
- L-Glutamine => Glutaminyl-tRNA. ATP + L-Glutamine + tRNA(Gln) <=> AMP + Diphosphate + Glutaminyl-tRNA (R03652, EC 6.1.1.18). Catalysed by glutaminyl-tRNA synthetase: GRFL_1381.
- Glycine => Glycyl-tRNA(Gly). ATP + Glycine + tRNA(Gly) <=> AMP + Diphosphate + Glycyl-tRNA(Gly) (R03654, EC 6.1.1.14). Catalysed by glycyl-tRNA synthetase: GRFL_1693.
- L-Histidine => L-Histidyl-tRNA(His). ATP + L-Histidine + tRNA(His) <=> AMP + Diphosphate + L-Histidyl-tRNA(His) (R03655, EC 6.1.1.21). Catalysed by histidyl-tRNA synthetase: GRFL_2992.
- L-Isoleucine => L-Isoleucyl-tRNA(Ile). ATP + L-Isoleucine + tRNA(Ile) <=> AMP + Diphosphate + L-Isoleucyl-tRNA(Ile) (R03656, EC 6.1.1.5). Catalysed by isoleucyl-tRNA synthetase: GRFL_1266.
- L-Leucine => L-Leucyl-tRNA. ATP + L-Leucine + tRNA(Leu) <=> AMP + Diphosphate + L-Leucyl-tRNA (R03657, EC 6.1.1.4). Catalysed by leucyl-tRNA synthetase: GRFL_1131.
- L-Lysine => L-Lysyl-tRNA. ATP + L-Lysine + tRNA(Lys) <=> AMP + Diphosphate + L-Lysyl-tRNA (R03658, EC 6.1.1.6). Catalysed by lysyl-tRNA synthetase, class II: GRFL_0970.
- L-Methionine => L-Methionyl-tRNA. ATP + L-Methionine + tRNA(Met) <=> AMP + Diphosphate + L-Methionyl-tRNA (R03659, EC 6.1.1.10). Catalysed by methionyl-tRNA synthetase: GRFL_1195.
- L-Methionyl-tRNA + 10-Formyltetrahydrofolate <=> Tetrahydrofolate + N-Formylmethionyl-tRNA (R03940, EC 2.1.2.9). Catalysed by methionyl-tRNA formyltransferase: GRFL_3126.
- L-Phenylalanine => L-Phenylalanyl-tRNA(Phe). ATP + L-Phenylalanine + tRNA(Phe) <=> AMP + Diphosphate + L-Phenylalanyl-tRNA(Phe) (R03660, EC 6.1.1.20). Catalysed by phenylalanyl-tRNA synthetase alpha chain: GRFL_1533; phenylalanyl-tRNA synthetase beta chain: GRFL_2482.
- L-Proline => L-Prolyl-tRNA(Pro). ATP + L-Proline + tRNA(Pro) <=> AMP + Diphosphate + L-Prolyl-tRNA(Pro) (R03661, EC 6.1.1.15). Catalysed by prolyl-tRNA synthetase: GRFL_0704.
- L-Serine => L-Seryl-tRNA(Ser). ATP + L-Serine + tRNA(Ser) <=> AMP + Diphosphate + L-Seryl-tRNA(Ser) (R03662, EC 6.1.1.11). Catalysed by seryl-tRNA synthetase: GRFL_1669.
- L-Threonine => L-Threonyl-tRNA(Thr). ATP + L-Threonine + tRNA(Thr) <=> AMP + Diphosphate + L-Threonyl-tRNA(Thr) (R03663, EC 6.1.1.3). Catalysed by threonyl-tRNA synthetase: GRFL_0460.
- L-Tryptophan => L-Tryptophanyl-tRNA(Trp). ATP + L-Tryptophan + tRNA(Trp) <=> AMP + Diphosphate + L-Tryptophanyl-tRNA(Trp) (R03664, EC 6.1.1.2). Catalysed by tryptophanyl-tRNA synthetase: GRFL_1328.
- L-Valine => L-Valyl-tRNA(Val). ATP + L-Valine + tRNA(Val) <=> AMP + Diphosphate + L-Valyl-tRNA(Val) (R03665, EC 6.1.1.9). Catalysed by valyl-tRNA synthetase: GRFL_0666.
- L-Aspartate => L-Aspartyl-tRNA(Asp). tRNA(Asp) + L-Aspartate + ATP <=> L-Aspartyl-tRNA(Asp) + Diphosphate + AMP (R05577, EC 6.1.1.12). Catalysed by aspartyl-tRNA synthetase: GRFL_1184.
- L-Glutamate => L-Glutamyl-tRNA(Glu). tRNA(Glu) + L-Glutamate + ATP <=> L-Glutamyl-tRNA(Glu) + Diphosphate + AMP (R05578, EC 6.1.1.17). Catalysed by glutamyl-tRNA synthetase: GRFL_1376.
- L-Serine => L-Seryl-tRNA(Sec). ATP + L-Serine + tRNA(Sec) <=> AMP + Diphosphate + L-Seryl-tRNA(Sec) (R08218, EC 6.1.1.11). Catalysed by seryl-tRNA synthetase: GRFL_1669.

Other genes on the map:
- GRFL_3636: tRNA-Ala [K14218]
- GRFL_3642: tRNA-Ala [K14218]
- GRFL_3654: tRNA-Ala [K14218]
- GRFL_3663: tRNA-Ala [K14218]
- GRFL_3664: tRNA-Arg [K14219]
- GRFL_3671: tRNA-Arg [K14219]
- GRFL_3673: tRNA-Arg [K14219]
- GRFL_3686: tRNA-Arg [K14219]
- GRFL_3660: tRNA-Asn [K14220]
- GRFL_3659: tRNA-Asp [K14221]
- GRFL_3661: tRNA-Cys [K14222]
- GRFL_3668: tRNA-Gln [K14223]
- GRFL_3648: tRNA-Glu [K14224]
- GRFL_3649: tRNA-Glu [K14224]
- GRFL_3669: tRNA-Gly [K14225]
- GRFL_3672: tRNA-Gly [K14225]
- GRFL_3676: tRNA-Gly [K14225]
- GRFL_3680: tRNA-His [K14226]
- GRFL_3637: tRNA-Ile [K14227]
- GRFL_3643: tRNA-Ile [K14227]
- GRFL_3655: tRNA-Ile [K14227]
- GRFL_3647: tRNA-Leu [K14228]
- GRFL_3665: tRNA-Leu [K14228]
- GRFL_3666: tRNA-Leu [K14228]
- GRFL_3670: tRNA-Leu [K14228]
- GRFL_3645: tRNA-Lys [K14229]
- GRFL_3646: tRNA-Lys [K14229]
- GRFL_3658: tRNA-Met [K14230]
- GRFL_3662: tRNA-Met [K14230]
- GRFL_3683: tRNA-Met [K14230]
- GRFL_3657: tRNA-Phe [K14231]
- GRFL_3681: tRNA-Pro [K14232]
- GRFL_3682: tRNA-Pro [K14232]
- GRFL_3685: tRNA-Pro [K14232]
- GRFL_3639: tRNA-Ser [K14233]
- GRFL_3667: tRNA-Ser [K14233]
- GRFL_3684: tRNA-Ser [K14233]
- GRFL_3674: tRNA-Thr [K14234]
- GRFL_3677: tRNA-Thr [K14234]
- GRFL_3679: tRNA-Thr [K14234]
- GRFL_3678: tRNA-Trp [K14235]
- GRFL_3675: tRNA-Tyr [K14236]
- GRFL_3650: tRNA-Val [K14237]
- GRFL_3651: tRNA-Val [K14237]

The pathway described above: Aminoacyl-tRNA biosynthesis - Christiangramia flava
KEGG pathway gfl00970
Class: Genetic Information Processing > Translation
